GDP-alpha-D-mannose biosynthesis in Vibrio gazogenes DSM 21264 = NBRC 103151

Class: Nucleotide-sugar biosynthesis. Proteins placed by automatic annotation (unreviewed entries).

Sub-pathway: GDP-alpha-D-mannose from alpha-D-mannose 1-phosphate (GTP route)
Step 1 of 1: mannose-1-phosphate guanylyltransferase (EC 2.7.7.13). Genes: SAMN02745781_02738 (A0A1M5D233)
  alpha-D-mannose 1-phosphate + GTP + H(+) = GDP-alpha-D-mannose + diphosphate [RHEA:15229]
